EMBL GEMs Micromonospora lupini str Lupac 08: Xylan Metabolism
Organism: Micromonospora lupini str Lupac 08
6 reactions and 4 genes.
The model file names no subsystems; reactions are grouped by the subsystem or pathway that their identifiers have in BiGG, VMH, KEGG or MetaCyc, so a group may be only a fragment of its pathway.

reaction | equation | compartment | EC | gene rule | PMID
Alpha-glucuronidase, de-branching xylan | H2O + Xylan (4 backbone units, 1 glcur side chain) ⇌ D-Glucuronate + Xylotetraose | cytosol | - | WP_051066022.1 | -
Exo-xylosidase | 3 H2O + Xylotetraose ⇌ 4 D-Xylose | cytosol | - | WP_007461353.1 | -
Exo-xylosidase | 2 H2O + Xylotriose ⇌ 3 D-Xylose | cytosol | - | WP_007461353.1 | -
Exo-xylosidase | H2O + Xylobiose ⇌ 2 D-Xylose | cytosol | - | WP_007461353.1 | -
Xylanase (endo-acting) (extracellular) | H2O + Xylan (12 backbone units, 3 glcur side chain) → Xylan (4 backbone units, 1 glcur side chain) + Xylan (8 backbone units, 2 glcur side chain) | extracellular space | - | WP_007459998.1 or WP_007462097.1 | -
Xylanase (endo-acting) (extracellular) | H2O + Xylan (8 backbone units, 2 glcur side chain) → 2 Xylan (4 backbone units, 1 glcur side chain) | extracellular space | - | WP_007459998.1 or WP_007462097.1 | -

Genes: WP_051066022.1, WP_007459998.1, WP_007462097.1, WP_007461353.1